AGORA2 Bacteroides faecis ERR1022362: Propanoate metabolism
Organism: Bacteroides faecis ERR1022362
6 reactions and 11 genes.

- Acetoacetate + ATP + CoA => Acetoacetyl-CoA + AMP + Diphosphate in the cytosol. Acetoacetyl Coenzyme A:Acetate Coa-Transferase (EC 6.2.1.16), encoded by (ERR1022362.contigs.RAST.CDS.4478 or ERR1022362.contigs.RAST.CDS.1959 or ERR1022362.contigs.RAST.CDS.2963 or ERR1022362.contigs.RAST.CDS.3887 or ERR1022362.contigs.RAST.CDS.621) and unknown gene.
- Succinyl-CoA <=> (R)-methylmalonyl-CoA(5-) in the cytosol. Methylmalonyl-CoA mutase (EC 5.4.99.2), encoded by ERR1022362.contigs.RAST.CDS.313 or ERR1022362.contigs.RAST.CDS.312.
- (R)-methylmalonyl-CoA(5-) <=> (S)-methylmalonyl-CoA(5-) in the cytosol. methylmalonyl-CoA epimerase (EC 5.1.99.1), encoded by ERR1022362.contigs.RAST.CDS.2377.
- 2-Oxobutanoate + CoA => Formate + Propanoyl-CoA in the cytosol. 2-Oxobutanoate formate lyase (EC 2.3.1.54), encoded by ERR1022362.contigs.RAST.CDS.2198.
- phosphate + Propanoyl-CoA => CoA + Propanoyl phosphate in the cytosol. Phosphate acetyltransferase (EC 2.3.1.8), encoded by ERR1022362.contigs.RAST.CDS.2651.
- ADP + Propanoyl phosphate <=> ATP + Propionate in the cytosol. Propionate kinase (EC 2.7.2.1), encoded by ERR1022362.contigs.RAST.CDS.2650.